Biotin biosynthesis in Heliobacterium mobile

Class: Cofactor biosynthesis. Proteins placed by automatic annotation (unreviewed entries).

Sub-pathway: 7,8-diaminononanoate from 8-amino-7-oxononanoate (SAM route)
Step 1 of 1: adenosylmethionine--8-amino-7-oxononanoate transaminase (EC 2.6.1.62). Genes: bioA (GJ688_15900, A0A6I3SN41)
  (8S)-8-amino-7-oxononanoate + S-adenosyl-L-methionine = S-adenosyl-4-methylsulfanyl-2-oxobutanoate + (7R,8S)-7,8-diammoniononanoate [RHEA:16861]

Sub-pathway: biotin from 7,8-diaminononanoate
Step 1 of 2: dethiobiotin synthase (EC 6.3.3.3). Genes: bioD (GJ688_07950, A0A6I3SJ41)
  (7R,8S)-7,8-diammoniononanoate + CO2 + ATP = (4R,5S)-dethiobiotin + ADP + phosphate + 3 H(+) [RHEA:15805]
  (7R,8S)-8-amino-7-(carboxyamino)nonanoate + ATP = (4R,5S)-dethiobiotin + ADP + phosphate + H(+) [RHEA:63684]
Step 2 of 2: biotin synthase (EC 2.8.1.6). Genes: bioB (GJ688_07870, A0A6I3SJ40)
  (4R,5S)-dethiobiotin + (sulfur carrier)-SH + 2 reduced [2Fe-2S]-[ferredoxin] + 2 S-adenosyl-L-methionine = (sulfur carrier)-H + biotin + 2 5'-deoxyadenosine + 2 L-methionine + 2 oxidized [2Fe-2S]-[ferredoxin] [RHEA:22060]
